Phenylalanine, tyrosine and tryptophan biosynthesis in unclassified Olsenella (metagenomic species pangenome msp_1607c)
Subsystem of Gut microbiome atlas model msp_1607c, a genome-scale metabolic model of unclassified Olsenella (metagenomic species pangenome msp_1607c). It holds 5 reactions.
The model file names no subsystems; reactions are grouped by the subsystem or pathway that their identifiers have in BiGG, VMH, KEGG or MetaCyc, so a group may be only a fragment of its pathway.

- H2O + Phosphoenolpyruvate + D-Erythrose4-phosphate => Phosphate + H+ + DAHP in the cytosol. Phosphoenolpyruvate:D-erythrose-4-phosphate (EC 2.5.1.54, 4.1.2.15), no gene assigned.
- DAHP => Phosphate + H+ + 5-Dehydroquinate in the cytosol. 2-Dehydro-3-deoxy-D-arabino-heptonate 7-phosphate phosphate-lyase (EC 4.2.3.4, 4.6.1.3), no gene assigned.
- ATP + Shikimate => ADP + 3-phosphoshikimate in the cytosol. ATP:shikimate 3-phosphotransferase (EC 2.7.1.71), no gene assigned.
- Phosphoenolpyruvate + 3-phosphoshikimate <=> Phosphate + H+ + 5-O--1-Carboxyvinyl-3-phosphoshikimate in the cytosol. Phosphoenolpyruvate:3-phosphoshikimate (EC 2.5.1.19), no gene assigned.
- 5-O--1-Carboxyvinyl-3-phosphoshikimate => Phosphate + H+ + Chorismate in the cytosol. 5-O-(1-Carboxyvinyl)-3-phosphoshikimate phosphate-lyase (EC 4.2.3.5), no gene assigned.